Regulatory network of nutrient accumulation

Organism: Avena sativa
Source: Plant Reactome R-ASA-9626305

Inferred computationally, by protein orthology, from the curated rice pathway; names of forms and residue numbers follow that pathway's proteins.

Parent pathway: Seed development
Sub-pathways:
- Starch biosynthesis

Steps (the source gives no order; links and order are inferred where one step's product is used by another):

Step 1: Physical interaction of GPA3 with VPS9A
Reaction: Homologues of GPA3 [trans-Golgi network membrane] + Homologues of VPS9a [cytosol] => GPA3-VPS9a complex [trans-Golgi network membrane]
Where:
  Homologues of GPA3 = any of AVESA.00001b.r3.4Ag0002054, AVESA.00001b.r3.7Cg0000192, AVESA.00001b.r3.4Dg0002412
  Homologues of VPS9a = any of AVESA.00001b.r3.1Dg0002822, AVESA.00001b.r3.4Cg0003470, AVESA.00001b.r3.5Ag0000339
  GPA3-VPS9a complex = complex of Homologues of GPA3, Homologues of VPS9a
Leads to: step 2, step 3

Step 2: Conversion of Rab5a:GDP into Rab5a:GTP
Reaction: Rab5a:GDP [Golgi-associated vesicle] + GTP [cytosol] => Rab5a:GTP [Golgi-associated vesicle] + GDP [cytosol]
Positive regulators: GPA3-VPS9a complex [trans-Golgi network membrane]
Where:
  Rab5a:GDP = complex of Homologues of Rab5a, GDP
  Homologues of Rab5a = any of AVESA.00001b.r3.4Dg0000761, AVESA.00001b.r3.4Ag0000408, AVESA.00001b.r3.7Cg0003092
  Rab5a:GTP = complex of Homologues of Rab5a, GTP
Leads to: step 3

Step 3: Physical interaction of GPA3 with Rab5a via VPS9a
Reaction: GPA3-VPS9a complex [trans-Golgi network membrane] + Rab5a:GTP [Golgi-associated vesicle] => GPA3-VPS9a-Rab5a:GTP [Golgi-associated vesicle]
Where:
  GPA3-VPS9a-Rab5a:GTP = complex of GPA3-VPS9a complex, Rab5a:GTP

Step 4: Synthesis of highly branched alpha-glucan
Reaction: a 1,4-alpha-D-glucan => a 1,4-alpha-D-glucan
Location: plastid stroma
Enzyme or catalyst: BE, 1,4-alpha-glucan branching enzyme activity (EC 2.4.1.18)
Where:
  a 1,4-alpha-D-glucan = (1->4)-alpha-D-glucan
  BE = any of Homologues of SBE1, Homologues of SBEIII
  Homologues of SBE1 = any of AVESA.00001b.r3.6Cg0000044, AVESA.00001b.r3.7Dg0002776, AVESA.00001b.r3.7Dg0003155
  Homologues of SBEIII = any of AVESA.00001b.r3.6Cg0002417, AVESA.00001b.r3.6Ag0000624, AVESA.00001b.r3.6Dg0000348
Leads to: step 7, step 5

Step 5: Synthesis of amylose
Reaction: ADP-alpha-D-glucose + a 1,4-alpha-D-glucan => ADP + amylose
Location: plastid stroma
Enzyme or catalyst: Homologues of WAXY, alpha-1,4-glucan glucosyltransferase (NDP-glucose donor) activity (EC 2.4.1.242)
Where:
  ADP-alpha-D-glucose = ADP alpha-D-glucoside
  Homologues of WAXY = any of AVESA.00001b.r3.7Ag0000686, AVESA.00001b.r3.7Dg0003458, AVESA.00001b.r3.5Cg0003329
Leads to: step 6

Step 6: Conversion of amylose to amylopectin
Reaction: amylose => amylopectin
Location: plastid stroma

Step 7: Synthesis of amylopectin
Reaction: a 1,4-alpha-D-glucan => amylopectin
Location: plastid stroma
Enzyme or catalyst: Homologues of PUL, isoamylase activity (EC 3.2.1.68)
Where:
  Homologues of PUL = any of AVESA.00001b.r3.6Cg0001531, AVESA.00001b.r3.1Ag0002433, AVESA.00001b.r3.2Dg0000721

Genes (sub-pathways included) (73): AVESA.00001b.r3.1Ag0001209, AVESA.00001b.r3.1Ag0001835, AVESA.00001b.r3.1Ag0002137, AVESA.00001b.r3.1Ag0002433, AVESA.00001b.r3.1Ag0002725, AVESA.00001b.r3.1Ag0003352, AVESA.00001b.r3.1Ag0003640, AVESA.00001b.r3.1Dg0001216, AVESA.00001b.r3.1Dg0001854, AVESA.00001b.r3.1Dg0002148, AVESA.00001b.r3.1Dg0002822, AVESA.00001b.r3.2Ag0000081, AVESA.00001b.r3.2Ag0002120, AVESA.00001b.r3.2Cg0000675, AVESA.00001b.r3.2Cg0002815, AVESA.00001b.r3.2Dg0000721, AVESA.00001b.r3.2Dg0002048, AVESA.00001b.r3.2Dg0002648, AVESA.00001b.r3.4Ag0000408, AVESA.00001b.r3.4Ag0001301, AVESA.00001b.r3.4Ag0001416, AVESA.00001b.r3.4Ag0002054, AVESA.00001b.r3.4Cg0001802, AVESA.00001b.r3.4Cg0001805, AVESA.00001b.r3.4Cg0003470, AVESA.00001b.r3.4Dg0000761, AVESA.00001b.r3.4Dg0001644, AVESA.00001b.r3.4Dg0001755, AVESA.00001b.r3.4Dg0002412, AVESA.00001b.r3.4Dg0002630, AVESA.00001b.r3.5Ag0000339, AVESA.00001b.r3.5Ag0002180, AVESA.00001b.r3.5Ag0002692, AVESA.00001b.r3.5Cg0001771, AVESA.00001b.r3.5Cg0002303, AVESA.00001b.r3.5Cg0003119, AVESA.00001b.r3.5Cg0003329, AVESA.00001b.r3.5Dg0000337, AVESA.00001b.r3.5Dg0001733, AVESA.00001b.r3.5Dg0002213, AVESA.00001b.r3.6Ag0000328, AVESA.00001b.r3.6Ag0000624, AVESA.00001b.r3.6Ag0000840, AVESA.00001b.r3.6Cg0000044, AVESA.00001b.r3.6Cg0001531, AVESA.00001b.r3.6Cg0002098, AVESA.00001b.r3.6Cg0002417, AVESA.00001b.r3.6Cg0002760, AVESA.00001b.r3.6Dg0000348, AVESA.00001b.r3.6Dg0000548, AVESA.00001b.r3.7Ag0000686, AVESA.00001b.r3.7Ag0000821, AVESA.00001b.r3.7Ag0002212, AVESA.00001b.r3.7Ag0002462, AVESA.00001b.r3.7Ag0002524, AVESA.00001b.r3.7Ag0002804, AVESA.00001b.r3.7Ag0002810, AVESA.00001b.r3.7Cg0000192, AVESA.00001b.r3.7Cg0000867, AVESA.00001b.r3.7Cg0000985, AVESA.00001b.r3.7Cg0002078, AVESA.00001b.r3.7Cg0002094, AVESA.00001b.r3.7Cg0002312, AVESA.00001b.r3.7Cg0003092, AVESA.00001b.r3.7Dg0001205, AVESA.00001b.r3.7Dg0001498, AVESA.00001b.r3.7Dg0001513, AVESA.00001b.r3.7Dg0001817, AVESA.00001b.r3.7Dg0001825, AVESA.00001b.r3.7Dg0002776, AVESA.00001b.r3.7Dg0003155, AVESA.00001b.r3.7Dg0003317, AVESA.00001b.r3.7Dg0003458